Pathway: Fatty acid elongation - Augochlora pura
KEGG pathway apur00062
Organism: Augochlora pura (Eukaryotes > Animals > Insects > Hymenoptera)
Genes are placed on KEGG's reference pathway by orthology. The organism may not use every step.
Only part of this genome's gene assignments is listed here.
Class: Metabolism > Lipid metabolism

Fatty acid elongation in mitochondria (module M00085, partly present)
Step 1: Acyl-CoA + Acetyl-CoA => 3-Oxoacyl-CoA. Acyl-CoA + Acetyl-CoA <=> CoA + 3-Oxoacyl-CoA (R00391, EC 2.3.1.16). Catalysed by acetyl-CoA acyltransferase 2: Yip2 (144471502); acetyl-CoA acyltransferase: Mtpbeta (144469895).
Step 2: 3-Oxoacyl-CoA <=> (3S)-3-Hydroxyacyl-CoA. Reaction R01778.
Step 3: (3S)-3-Hydroxyacyl-CoA <=> trans-2,3-Dehydroacyl-CoA. Reaction R02685.
Step 4: trans-2,3-Dehydroacyl-CoA => Acyl-CoA. Acyl-CoA + NADP+ <=> trans-2,3-Dehydroacyl-CoA + NADPH + H+ (R07162, EC 1.3.1.38). Catalysed by mitochondrial enoyl-[acyl-carrier protein] reductase / trans-2-enoyl-CoA reductase: 144468272.
Step 5: From the substrate of step 1: Butanoyl-CoA + Acetyl-CoA => 3-Oxohexanoyl-CoA. Acetyl-CoA + Butanoyl-CoA <=> CoA + 3-Oxohexanoyl-CoA (R01177, EC 2.3.1.16). Catalysed by acetyl-CoA acyltransferase 2: Yip2; acetyl-CoA acyltransferase: Mtpbeta.
Step 6: 3-Oxohexanoyl-CoA <=> (S)-Hydroxyhexanoyl-CoA. Reaction R04748.
Step 7: (S)-Hydroxyhexanoyl-CoA <=> trans-Hex-2-enoyl-CoA. Reaction R04749.
Step 8: trans-Hex-2-enoyl-CoA => Hexanoyl-CoA. trans-Hex-2-enoyl-CoA + NADPH + H+ <=> Hexanoyl-CoA + NADP+ (R06985, EC 1.3.1.38). Catalysed by mitochondrial enoyl-[acyl-carrier protein] reductase / trans-2-enoyl-CoA reductase: 144468272.
Step 9: Hexanoyl-CoA + Acetyl-CoA => 3-Oxooctanoyl-CoA. Hexanoyl-CoA + Acetyl-CoA <=> CoA + 3-Oxooctanoyl-CoA (R04747, EC 2.3.1.16). Catalysed by acetyl-CoA acyltransferase 2: Yip2; acetyl-CoA acyltransferase: Mtpbeta.
Step 10: 3-Oxooctanoyl-CoA <=> (S)-3-Hydroxyoctanoyl-CoA. Reaction R04745.
Step 11: (S)-3-Hydroxyoctanoyl-CoA <=> trans-Oct-2-enoyl-CoA. Reaction R04746.
Step 12: trans-Oct-2-enoyl-CoA => Octanoyl-CoA. Octanoyl-CoA + NADP+ <=> trans-Oct-2-enoyl-CoA + NADPH + H+ (R03776, EC 1.3.1.38). Catalysed by mitochondrial enoyl-[acyl-carrier protein] reductase / trans-2-enoyl-CoA reductase: 144468272.
Step 13: Octanoyl-CoA + Acetyl-CoA => 3-Oxodecanoyl-CoA. Octanoyl-CoA + Acetyl-CoA <=> CoA + 3-Oxodecanoyl-CoA (R03778, EC 2.3.1.16). Catalysed by acetyl-CoA acyltransferase 2: Yip2; acetyl-CoA acyltransferase: Mtpbeta.
Step 14: 3-Oxodecanoyl-CoA <=> (S)-Hydroxydecanoyl-CoA. Reaction R04743.
Step 15: (S)-Hydroxydecanoyl-CoA <=> trans-Dec-2-enoyl-CoA. Reaction R04744.
Step 16: trans-Dec-2-enoyl-CoA => Decanoyl-CoA. Decanoyl-CoA + NADP+ <=> trans-Dec-2-enoyl-CoA + NADPH + H+ (R04753, EC 1.3.1.38). Catalysed by mitochondrial enoyl-[acyl-carrier protein] reductase / trans-2-enoyl-CoA reductase: 144468272.
Step 17: Decanoyl-CoA + Acetyl-CoA => 3-Oxododecanoyl-CoA. Decanoyl-CoA + Acetyl-CoA <=> CoA + 3-Oxododecanoyl-CoA (R04742, EC 2.3.1.16). Catalysed by acetyl-CoA acyltransferase 2: Yip2; acetyl-CoA acyltransferase: Mtpbeta.
Step 18: 3-Oxododecanoyl-CoA <=> (S)-3-Hydroxydodecanoyl-CoA. Reaction R04741.
Step 19: (S)-3-Hydroxydodecanoyl-CoA <=> 2-trans-Dodecenoyl-CoA. Reaction R04170.
Step 20: 2-trans-Dodecenoyl-CoA => Lauroyl-CoA. Lauroyl-CoA + NADP+ <=> 2-trans-Dodecenoyl-CoA + NADPH + H+ (R03856, EC 1.3.1.38). Catalysed by mitochondrial enoyl-[acyl-carrier protein] reductase / trans-2-enoyl-CoA reductase: 144468272.
Step 21: Lauroyl-CoA + Acetyl-CoA => 3-Oxotetradecanoyl-CoA. Lauroyl-CoA + Acetyl-CoA <=> CoA + 3-Oxotetradecanoyl-CoA (R03858, EC 2.3.1.16). Catalysed by acetyl-CoA acyltransferase 2: Yip2; acetyl-CoA acyltransferase: Mtpbeta.
Step 22: 3-Oxotetradecanoyl-CoA <=> (S)-3-Hydroxytetradecanoyl-CoA. Reaction R04739.
Step 23: (S)-3-Hydroxytetradecanoyl-CoA <=> trans-Tetradec-2-enoyl-CoA. Reaction R04740.
Step 24: trans-Tetradec-2-enoyl-CoA => Tetradecanoyl-CoA. Tetradecanoyl-CoA + NADP+ <=> trans-Tetradec-2-enoyl-CoA + NADPH + H+ (R03989, EC 1.3.1.38). Catalysed by mitochondrial enoyl-[acyl-carrier protein] reductase / trans-2-enoyl-CoA reductase: 144468272.
Step 25: Tetradecanoyl-CoA + Acetyl-CoA => 3-Oxopalmitoyl-CoA. Tetradecanoyl-CoA + Acetyl-CoA <=> CoA + 3-Oxopalmitoyl-CoA (R03991, EC 2.3.1.16). Catalysed by acetyl-CoA acyltransferase 2: Yip2; acetyl-CoA acyltransferase: Mtpbeta.
Step 26: 3-Oxopalmitoyl-CoA <=> (S)-3-Hydroxyhexadecanoyl-CoA. Reaction R04737.
Step 27: (S)-3-Hydroxyhexadecanoyl-CoA <=> trans-Hexadec-2-enoyl-CoA. Reaction R04738.
Step 28: trans-Hexadec-2-enoyl-CoA => Palmitoyl-CoA. Palmitoyl-CoA + NADP+ <=> trans-Hexadec-2-enoyl-CoA + NADPH + H+ (R01278, EC 1.3.1.38). Catalysed by mitochondrial enoyl-[acyl-carrier protein] reductase / trans-2-enoyl-CoA reductase: 144468272.

Further reactions
* Palmitoyl-CoA => Hexadecanoic acid. Palmitoyl-CoA + H2O <=> CoA + Hexadecanoic acid (R01274, EC 3.1.2.22). Catalysed by palmitoyl-protein thioesterase: Ppt2 (144478625).
* Malonyl-CoA + Very-long-chain acyl-CoA => Very-long-chain 3-oxoacyl-CoA. Very-long-chain acyl-CoA + Malonyl-CoA <=> Very-long-chain 3-oxoacyl-CoA + CO2 + CoA (R10825, EC 2.3.1.199). Catalysed by elongation of very long chain fatty acids protein 4: 144476390.
